adenosine nucleotides degradation I

Organism: Rosa multiflora
Source: RmultifloraCyc enzyme list, placed on PMN pathways by enzyme name (computationally predicted pathway/genome database)

Reactions in order:
1. H+ + AMP + H2O => IMP + ammonium (EC 3.5.4.17, 3.5.4.6; AMP-DEAMINASE-RXN)
   enzyme: AMP deaminase, encoded by RMU_SC0000050.1_G000023, RMU_SC0019457.1_G000001, RMU_SC0006326.1_G000027, RMU_CO8011318.1_G000001, RMU_SC0011057.1_G000004, RMU_SC0011118.1_G000001
2. IMP + H2O + NAD+ <=> XMP + NADH + H+ (EC 1.1.1.205; IMP-DEHYDROG-RXN)
   enzyme: inosine 5'-monophosphate dehydrogenase, encoded by RMU_SC0000087.1_G000007, RMU_SC0000110.1_G000028, RMU_SC0000172.1_G000003, RMU_SC0017256.1_G000001, RMU_SC0017907.1_G000002, RMU_SC0017907.1_G000003, RMU_SC0018737.1_G000003, RMU_SC0000689.1_G000019, RMU_SC0020536.1_G000001, RMU_SC0000847.1_G000009, RMU_SC0000870.1_G000014, RMU_SC0000893.1_G000016, RMU_SC0025127.1_G000001, RMU_SC0001372.1_G000011, RMU_SC0001516.1_G000086, RMU_SC0028608.1_G000001, RMU_SC0001653.1_G000008, RMU_SC0029703.1_G000001, RMU_CO8005014.1_G000001, RMU_SC0002788.1_G000007, RMU_SC0002862.1_G000001, RMU_SC0002862.1_G000002, RMU_SC0008652.1_G000002, RMU_SC0003477.1_G000004, RMU_SC0003994.1_G000024, RMU_SC0004593.1_G000021, RMU_SC0011789.1_G000002, RMU_SSC0000027.1_G000015, RMU_SC0013252.1_G000001
3. XMP + H2O => xanthosine + phosphate (EC 3.1.3.5; XMPXAN-RXN)
   no enzyme is linked to this step in the database
4. xanthosine + H2O => D-ribofuranose + xanthine (EC 3.2.2.1; RXN0-363)
   no enzyme is linked to this step in the database
5. IMP + H2O => inosine + phosphate (EC 3.1.3.99, 3.1.3.5; RXN-7607)
   no enzyme is linked to this step in the database
   follows step 1
6. inosine + H2O => D-ribofuranose + hypoxanthine (EC 3.2.2.2; INOSINE-NUCLEOSIDASE-RXN)
   enzyme: inosine nucleosidase, encoded by RMU_SC0000510.1_G000010, RMU_SC0002248.1_G000006, RMU_SC0002248.1_G000022, RMU_SC0009647.1_G000005, RMU_CO8418457.1_G000001
7. hypoxanthine + NAD+ + H2O => xanthine + NADH + H+ (EC 1.17.1.4; RXN-7682)
   enzyme: hypoxanthine hydroxylase, encoded by RMU_SC0014882.1_G000001, RMU_SC0000068.1_G000026, RMU_SC0018333.1_G000002
8. xanthine + NAD+ + H2O <=> urate + NADH + H+ (EC 1.17.1.4; RXN0-901)
   enzyme: xanthine:NAD+ oxidoreductase, encoded by RMU_SC0014882.1_G000001, RMU_SC0000068.1_G000026, RMU_SC0018333.1_G000002, RMU_CO8038546.1_G000001, RMU_CO8047040.1_G000001, RMU_CO8260767.1_G000001
   follows step 4

Genes (46): RMU_SC0000050.1_G000023, RMU_SC0019457.1_G000001, RMU_SC0006326.1_G000027, RMU_CO8011318.1_G000001, RMU_SC0011057.1_G000004, RMU_SC0011118.1_G000001, RMU_SC0000087.1_G000007, RMU_SC0000110.1_G000028, RMU_SC0000172.1_G000003, RMU_SC0017256.1_G000001, RMU_SC0017907.1_G000002, RMU_SC0017907.1_G000003, RMU_SC0018737.1_G000003, RMU_SC0000689.1_G000019, RMU_SC0020536.1_G000001, RMU_SC0000847.1_G000009, RMU_SC0000870.1_G000014, RMU_SC0000893.1_G000016, RMU_SC0025127.1_G000001, RMU_SC0001372.1_G000011, RMU_SC0001516.1_G000086, RMU_SC0028608.1_G000001, RMU_SC0001653.1_G000008, RMU_SC0029703.1_G000001, RMU_CO8005014.1_G000001, RMU_SC0002788.1_G000007, RMU_SC0002862.1_G000001, RMU_SC0002862.1_G000002, RMU_SC0008652.1_G000002, RMU_SC0003477.1_G000004, RMU_SC0003994.1_G000024, RMU_SC0004593.1_G000021, RMU_SC0011789.1_G000002, RMU_SSC0000027.1_G000015, RMU_SC0013252.1_G000001, RMU_SC0000510.1_G000010, RMU_SC0002248.1_G000006, RMU_SC0002248.1_G000022, RMU_SC0009647.1_G000005, RMU_CO8418457.1_G000001, RMU_SC0014882.1_G000001, RMU_SC0000068.1_G000026, RMU_SC0018333.1_G000002, RMU_CO8038546.1_G000001, RMU_CO8047040.1_G000001, RMU_CO8260767.1_G000001

Identifier: PWY-6596
Synonyms: purine nucleotide catabolism
Pathway class: Adenosine Nucleotide Degradation
Part of: purine nucleotides degradation I (plants)
Evidence in the reference record: computational

Summary (from the reference record of this pathway):
General Background The distinction between nucleoside degradation and salvage is not always straight forward. A general rule is that degradation pathways start with the nucleotide forms and convert them to simpler forms, eventually leading to complete mineralization, while salvage pathways start with either the nucleoside or the free base form, and convert those to the nucleotide forms. Nucleotide recycling is achieved by a combination of both types - a nucleotide is partially degraded via a degradation pathway, but the products are shuttled into a salvage pathway rather then towrds complete mineralization. About This Pathway In most plants, purine nucleotides are completely degraded to CO2 and ammonia via the ureides S-allantoin and allantoate. This degradation proceeds via the intermediates xanthine and urate. The initial step of AMP degradation is the conversion of AMP to IMP, which is converted to xanthine in two alternative routes, via xanthosine or hypoxanthine. The product of this pathway, urate, is converted to to S-allantoin as described in urate degradation to allantoin. The plant pathway is very similar to that found in mammals. However, mammals do not have the enzyme guanosine deaminase (EC 3.5.4.15) [PMID 14725335] (see purine nucleotides degradation II (aerobic)).
